Pathway: Ascorbate and aldarate metabolism - Bacillus spizizenii T30
KEGG pathway bit00053
Organism: Bacillus spizizenii T30 (Prokaryotes > Bacteria > Bacilli > Bacillus)
Derived from the reference map by orthology, which does not show that the pathway is active here.
Class: Metabolism > Carbohydrate metabolism

Reactions
* UDP-glucose => UDP-glucuronate. UDP-glucose + H2O + 2 NAD+ <=> UDP-glucuronate + 2 NADH + 2 H+ (R00286, EC 1.1.1.22). Catalysed by UDPglucose 6-dehydrogenase: BIS30_04820, BIS30_07415, BIS30_07790.
* L-Ribulose 5-phosphate <=> D-Xylulose 5-phosphate (R05850, EC 5.1.3.4). Catalysed by L-ribulose-5-phosphate 4-epimerase: araD (BIS30_03820).
* D-Glucuronolactone <=> D-Glucarate. D-Glucuronolactone + NAD+ + 2 H2O <=> D-Glucarate + NADH + H+ (R02957, EC 1.2.1.3). Catalysed by aldehyde dehydrogenase (NAD+): BIS30_00185, BIS30_08700, BIS30_09200, BIS30_09805.
* D-Glucarate <=> 5-Dehydro-4-deoxy-D-glucarate. D-Glucarate <=> 5-Dehydro-4-deoxy-D-glucarate + H2O (R02752, EC 4.2.1.40). Catalysed by glucarate dehydratase: gudD (BIS30_11785).
* 2,5-Dioxopentanoate <=> 2-Oxoglutarate. 2,5-Dioxopentanoate + NADP+ + H2O <=> 2-Oxoglutarate + NADPH + H+ (R00264, EC 1.2.1.3). Catalysed by aldehyde dehydrogenase (NAD+): BIS30_00185, BIS30_08700, BIS30_09200, BIS30_09805.
* D-Glucarate <=> 2-Dehydro-3-deoxy-D-glucarate. D-Glucarate <=> 2-Dehydro-3-deoxy-D-glucarate + H2O (R08056, EC 4.2.1.40). Catalysed by glucarate dehydratase: gudD.
* D-Galactaro-1,4-lactone <=> 5-Dehydro-4-deoxy-D-glucarate (R10847, EC 5.5.1.27). Catalysed by D-galactarolactone cycloisomerase: BIS30_16195.
* D-Galactarate <=> 5-Dehydro-4-deoxy-D-glucarate. D-Galactarate <=> 5-Dehydro-4-deoxy-D-glucarate + H2O (R05608, EC 4.2.1.42). Catalysed by galactarate dehydratase: garD (BIS30_11795).

Compounds on the reference map, across all species
Pyruvate; 2-Oxoglutarate; UDP-glucose; Ascorbate; GDP-mannose; myo-Inositol; UDP-glucuronate; D-Glucuronate; D-Arabinose; D-Xylulose 5-phosphate; L-Arabinose; D-Galacturonate; 2,5-Dioxopentanoate; L-Arabinonate; D-Tagaturonate; UDP-D-galacturonate; 3-Dehydro-L-gulonate; D-Arabinono-1,4-lactone; 5-Dehydro-4-deoxy-D-glucarate; 2-Dehydro-3-deoxy-L-arabinonate; L-Gulonate; D-Glucarate; D-Arabinonate; D-Galactarate; L-Gulono-1,4-lactone; Monodehydroascorbate; L-Ribulose 5-phosphate; L-Arabinono-1,4-lactone; L-Galactono-1,4-lactone; 2-Hydroxy-3-oxopropanoate; Threonate; L-Galactose; GDP-L-galactose; D-Glucuronolactone; beta-D-Glucuronoside; 3-Dehydro-L-threonate; L-xylo-Hexulonolactone; L-Xylulose 5-phosphate; 2-Dehydro-3-deoxy-D-xylonate; 2-Dehydro-3-deoxy-D-glucarate; 1-Phospho-alpha-D-galacturonate; (4R,5S)-4,5,6-Trihydroxy-2,3-dioxohexanoate; D-Glucuronate 1-phosphate; L-Xylonate; L-Lyxonate; Dehydroascorbate; Dehydro-D-arabinono-1,4-lactone; 3-Dehydro-L-gulonate 6-phosphate; L-Gulose; L-Gulose 1-phosphate; GDP-L-gulose; beta-L-Galactose 1-phosphate; L-Galactonate; L-Ascorbate 6-phosphate; D-Galactaro-1,5-lactone; D-Galactaro-1,4-lactone; L-Galactono-1,5-lactone

Related pathways
* Citrate cycle (TCA cycle); Pentose and glucuronate interconversions; Fructose and mannose metabolism; Amino sugar and nucleotide sugar metabolism; Glyoxylate and dicarboxylate metabolism
